L-isoleucine biosynthesis in Natrinema saccharevitans

Class: Amino-acid biosynthesis. Proteins placed by automatic annotation (unreviewed entries).

Sub-pathway: L-isoleucine from 2-oxobutanoate
Step 1 of 4: acetolactate synthase (EC 2.2.1.6). Genes: A6E15_03775 (A0A1S8ATW2)
  2 pyruvate + H(+) = (2S)-2-acetolactate + CO2 [RHEA:25249]
Step 2 of 4: ketol-acid reductoisomerase (NADP(+)) (EC 1.1.1.86); ketol-acid reductoisomerase [NAD(P)(+)] (EC 1.1.1.383); ketol-acid reductoisomerase (NAD(+)) (EC 1.1.1.382). Genes: ilvC (A6E15_03765, A0A1S8ATD6)
  (2R)-2,3-dihydroxy-3-methylbutanoate + NADP(+) = (2S)-2-acetolactate + NADPH + H(+) [RHEA:22068]
  (2R,3R)-2,3-dihydroxy-3-methylpentanoate + NADP(+) = (S)-2-ethyl-2-hydroxy-3-oxobutanoate + NADPH + H(+) [RHEA:13493]
  (2R)-2,3-dihydroxy-3-methylbutanoate + NAD(+) = (2S)-2-acetolactate + NADH + H(+) [RHEA:30627]
Step 3 of 4: dihydroxy-acid dehydratase (EC 4.2.1.9). Genes: ilvD (A6E15_06870, A0A1S8AVI5)
  (2R)-2,3-dihydroxy-3-methylbutanoate = 3-methyl-2-oxobutanoate + H2O [RHEA:24809]
  (2R,3R)-2,3-dihydroxy-3-methylpentanoate = (S)-3-methyl-2-oxopentanoate + H2O [RHEA:27694]
Step 4 of 4: branched-chain-amino-acid transaminase (EC 2.6.1.42). Genes: ilvE (A6E15_03975, A0A1S8ATZ5)
  L-leucine + 2-oxoglutarate = 4-methyl-2-oxopentanoate + L-glutamate [RHEA:18321]
  L-isoleucine + 2-oxoglutarate = (S)-3-methyl-2-oxopentanoate + L-glutamate [RHEA:24801]
  L-valine + 2-oxoglutarate = 3-methyl-2-oxobutanoate + L-glutamate [RHEA:24813]

Not placed at a step:
Other members. Genes: A6E15_02630 (A0A1S8ATD2), A6E15_03770 (A0A1S8AUD7)
